A KEGG organism pathway
Organism: Neomonachus schauinslandi (Hawaiian monk seal) (Eukaryotes > Animals > Mammals > Carnivora)
Genes are placed on KEGG's reference pathway by orthology. The organism may not use every step.

## Interactions and regulation (reference wiring, genes placed by orthology)
  Key: -> activation, -| inhibition, => induced expression, =| repressed expression, --- binding, -+- dissociation, ..> indirect effect, -/- lost interaction, ... state change.
  EGF -> EGFR
  EGFR -> PLCG1/PLCG2; 110573273 [STAT5B]; CRKL/CRK; SHC1 group (SHC1, SHC2, SHC3, SHC4) (phosphorylation)
  EGFR -> SRC; GRB2
  PLCG1/PLCG2 is linked to CAMK2D group (CAMK2D, CAMK2A, CAMK2G, CAMK2B) via D-myo-Inositol 1,4,5-trisphosphate
  PLCG1/PLCG2 is linked to PRKCA/PRKCB/PRKCG via Diacylglycerol
  SRC -> PTK2 (phosphorylation)
  CRKL/CRK -> ABL1/ABL2
  SHC1 group -> GRB2
  GRB2 -> SOS1/SOS2
  SOS1/SOS2 -> HRAS group (HRAS, KRAS, NRAS, 123323805 [HRAS])
  HRAS group -> BRAF/RAF1/ARAF
  BRAF/RAF1/ARAF -> MAP2K1/MAP2K2 (phosphorylation)
  MAP2K1/MAP2K2 -> MAPK1/MAPK3 (phosphorylation)
  MAPK1/MAPK3 -> MYC; ELK1 (phosphorylation)
  GRB2 -> GAB1
  GAB1 -> PIK3CB group (PIK3CB, PIK3CD, PIK3CA, PIK3R2, PIK3R1, 110575009 [PIK3R1_2_3])
  PIK3CB group is linked to AKT1/AKT3/AKT2 via Phosphatidylinositol-3,4,5-trisphosphate
  AKT1/AKT3/AKT2 -> MTOR (phosphorylation)
  AKT1/AKT3/AKT2 -| BAD; GSK3B; CDKN1B; CDKN1A (phosphorylation)
  MTOR -> RPS6KB2/RPS6KB1 (phosphorylation)
  MTOR -| EIF4EBP1 (phosphorylation)
  EGFR -> PLCG1/PLCG2; CBL/CBLB; 110573273 [STAT5B]; CRKL/CRK (phosphorylation)
  EGFR -> SRC; GRB2
  EGFR ..> NCK1/NCK2/110585770 [NCK1]
  NCK1/NCK2/110585770 [NCK1] -> PAK1 group (PAK1, PAK2, PAK3, PAK4, PAK5, PAK6)
  PAK1 group ..> MAP2K4/MAP2K7
  MAP2K4/MAP2K7 -> MAPK9/MAPK8/MAPK10 (phosphorylation)
  MAPK9/MAPK8/MAPK10 -> JUN; ELK1 (phosphorylation)
  TGFA -> EGFR
  AREG -> EGFR
  BTC -> EGFR; ERBB4
  ERBB4 -> SHC1 group (phosphorylation)
  ERBB4 -> GRB2; PIK3CB group
  ERBB4 -> 110573273 [STAT5B] (phosphorylation)
  HBEGF -> EGFR; ERBB4
  EREG -> EGFR; ERBB4
  ERBB2 -> SHC1 group (phosphorylation)
  ERBB2 -> GRB2
  NRG1 -> ERBB3; ERBB4
  ERBB3 -> PIK3CB group
  NRG2 -> ERBB3; ERBB4
  the complex of ERBB3 + ERBB2 -> SHC1 group (phosphorylation)
  the complex of ERBB3 + ERBB2 -> GRB2
  NRG3 -> ERBB4
  NRG4 -> ERBB4
  the complex of ERBB4 + ERBB2 -> SHC1 group (phosphorylation)
  the complex of ERBB4 + ERBB2 -> GRB2; PIK3CB group

## Genes
  PIK3CB (110570825): phosphatidylinositol 4,5-bisphosphate 3-kinase catalytic subunit beta isoform [K00922; EC 2.7.1.153]
  PIK3CD (110575119): phosphatidylinositol 4,5-bisphosphate 3-kinase catalytic subunit delta isoform isoform X1 [K00922; EC 2.7.1.153]
  PIK3CA (110582352): phosphatidylinositol 4,5-bisphosphate 3-kinase catalytic subunit alpha isoform [K00922; EC 2.7.1.153]
  PLCG1 (110579324): LOW QUALITY PROTEIN: 1-phosphatidylinositol 4,5-bisphosphate phosphodiesterase gamma-1 [K01116; EC 3.1.4.11]
  BAD (110575945): bcl2-associated agonist of cell death isoform X1 [K02158]
  PIK3R2 (110574558): phosphatidylinositol 3-kinase regulatory subunit beta isoform X1 [K02649]
  110575009: phosphoinositide-3-kinase regulatory subunit alpha/beta/delta [K02649]
  PIK3R1 (110591287): phosphatidylinositol 3-kinase regulatory subunit alpha isoform X1 [K02649]
  PRKCA (110570410): protein kinase C alpha type [K02677; EC 2.7.11.13]
  HRAS (110582206): GTPase HRas isoform X1 [K02833]
  123323805: GTPase HRas-like [K02833]
  GSK3B (110582720): glycogen synthase kinase-3 beta isoform X1 [K03083; EC 2.7.11.26]
  SOS1 (110587156): son of sevenless homolog 1 isoform X1 [K03099]
  SOS2 (110590530): son of sevenless homolog 2 isoform X1 [K03099]
  EGF (110575510): pro-epidermal growth factor isoform X1 [K04357]
  EGFR (110592687): epidermal growth factor receptor isoform X1 [K04361; EC 2.7.10.1]
  GRB2 (110572604): growth factor receptor-bound protein 2 [K04364]
  BRAF (110582758): serine/threonine-protein kinase B-raf isoform X1 [K04365; EC 2.7.11.1]
  RAF1 (110584928): RAF proto-oncogene serine/threonine-protein kinase isoform X2 [K04366; EC 2.7.11.1]
  MAP2K1 (110584045): dual specificity mitogen-activated protein kinase kinase 1 [K04368; EC 2.7.12.2]
  MAP2K2 (110593734): dual specificity mitogen-activated protein kinase kinase 2 [K04369; EC 2.7.12.2]
  MAPK1 (110578336): mitogen-activated protein kinase 1 isoform X1 [K04371; EC 2.7.11.24]
  MAPK3 (110589825): mitogen-activated protein kinase 3 [K04371; EC 2.7.11.24]
  ELK1 (110571415): ETS domain-containing protein Elk-1 isoform X1 [K04375]
  MYC (110578930): myc proto-oncogene protein [K04377]
  PAK1 (110593463): serine/threonine-protein kinase PAK 1 [K04409; EC 2.7.11.1]
  PAK2 (110582355): serine/threonine-protein kinase PAK 2 [K04410; EC 2.7.11.1]
  MAP2K4 (110584510): dual specificity mitogen-activated protein kinase kinase 4 isoform X2 [K04430; EC 2.7.12.2]
  MAP2K7 (110593849): dual specificity mitogen-activated protein kinase kinase 7 isoform X1 [K04431; EC 2.7.12.2]
  CRKL (110578344): crk-like protein isoform X1 [K04438]
  CRK (110592943): adapter molecule crk isoform X1 [K04438]
  MAPK9 (110580283): LOW QUALITY PROTEIN: mitogen-activated protein kinase 9 [K04440; EC 2.7.11.24]
  MAPK8 (110589690): mitogen-activated protein kinase 8 isoform X1 [K04440; EC 2.7.11.24]
  MAPK10 (110591392): mitogen-activated protein kinase 10 isoform X1 [K04440; EC 2.7.11.24]
  JUN (110575086): transcription factor AP-1 isoform X1 [K04448]
  AKT1 (110571694): RAC-alpha serine/threonine-protein kinase [K04456; EC 2.7.11.1]
  AKT3 (110574156): RAC-gamma serine/threonine-protein kinase [K04456; EC 2.7.11.1]
  AKT2 (110590250): RAC-beta serine/threonine-protein kinase [K04456; EC 2.7.11.1]
  CAMK2D (110575536): calcium/calmodulin-dependent protein kinase type II subunit delta isoform X4 [K04515; EC 2.7.11.17]
  CAMK2A (110586778): calcium/calmodulin-dependent protein kinase type II subunit alpha [K04515; EC 2.7.11.17]
  CAMK2G (110589302): calcium/calmodulin-dependent protein kinase type II subunit gamma isoform X1 [K04515; EC 2.7.11.17]
  CAMK2B (110592665): calcium/calmodulin-dependent protein kinase type II subunit beta [K04515; EC 2.7.11.17]
  RPS6KB2 (110576039): ribosomal protein S6 kinase beta-2 isoform X2 [K04688; EC 2.7.11.1]
  RPS6KB1 (110592787): ribosomal protein S6 kinase beta-1 isoform X1 [K04688; EC 2.7.11.1]
  CBL (110586163): E3 ubiquitin-protein ligase CBL [K04707; EC 2.3.2.27]
  ERBB2 (110593180): receptor tyrosine-protein kinase erbB-2 isoform X5 [K05083; EC 2.7.10.1]
  ERBB3 (110577757): receptor tyrosine-protein kinase erbB-3 [K05084; EC 2.7.10.1]
  ERBB4 (110592019): receptor tyrosine-protein kinase erbB-4 [K05085; EC 2.7.10.1]
  NRG1 (110584261): neuregulin 1 [K05455]
  NRG2 (110590991): neuregulin 2 [K05456]
  NRG3 (110589421): neuregulin 3 [K05457]
  NRG4 (110583924): neuregulin 4 [K05458]
  SRC (110579592): proto-oncogene tyrosine-protein kinase Src [K05704; EC 2.7.10.2]
  PTK2 (110579255): focal adhesion kinase 1 isoform X6 [K05725; EC 2.7.10.2]
  PAK3 (110577274): serine/threonine-protein kinase PAK 3 [K05733; EC 2.7.11.1]
  PAK4 (110590081): serine/threonine-protein kinase PAK 4 isoform X1 [K05734; EC 2.7.11.1]
  PAK6 (110585240): serine/threonine-protein kinase PAK 6 [K05735; EC 2.7.11.1]
  PAK5 (110579436): serine/threonine-protein kinase PAK 5 [K05736; EC 2.7.11.1]
  PLCG2 (110593864): 1-phosphatidylinositol 4,5-bisphosphate phosphodiesterase gamma-2 [K05859; EC 3.1.4.11]
  SHC1 (110573574): SHC-transforming protein 1 isoform X1 [K06279]
  ABL1 (110581439): tyrosine-protein kinase ABL1 isoform X2 [K06619; EC 2.7.10.2]
  CDKN1B (110580846): cyclin-dependent kinase inhibitor 1B [K06624]
  CDKN1A (110575681): cyclin-dependent kinase inhibitor 1 isoform X2 [K06625]
  MTOR (110575132): serine/threonine-protein kinase mTOR isoform X1 [K07203; EC 2.7.11.1]
  EIF4EBP1 (110573083): eukaryotic translation initiation factor 4E-binding protein 1 [K07205]
  NCK1 (110570727): NCK adaptor protein 1 [K07365]
  110585770: NCK adaptor protein 1 [K07365]
  KRAS (110580861): GTPase KRas isoform X1 [K07827]
  NRAS (110580342): GTPase NRas [K07828]
  HBEGF (110591023): heparin-binding EGF-like growth factor [K08523]
  TGFA (110588715): protransforming growth factor alpha [K08774]
  ARAF (110571460): serine/threonine-protein kinase A-Raf isoform X1 [K08845; EC 2.7.11.1]
  ABL2 (110574130): tyrosine-protein kinase ABL2 isoform X1 [K08887; EC 2.7.10.2]
  GAB1 (110571268): GRB2-associated-binding protein 1 isoform X1 [K09593]
  AREG (110591506): amphiregulin [K09782]
  BTC (110591455): betacellulin [K09783]
  EREG (110591375): proepiregulin [K09784]
  110573273: signal transducer and activator of transcription 5B [K11224]
  SHC2 (110594105): SHC-transforming protein 2 [K17447]
  SHC3 (110584374): SHC-transforming protein 3 [K17448]
  SHC4 (110584023): SHC-transforming protein 4 [K17449]
  PRKCB (110577506): protein kinase C beta type [K19662; EC 2.7.11.13]
  PRKCG (110573626): protein kinase C gamma type [K19663; EC 2.7.11.13]
  NCK2 (110572069): NCK adaptor protein 2 [K19862]
  CBLB (110582330): E3 ubiquitin-protein ligase CBL-B [K22517; EC 2.3.2.27]

This pathway is ErbB signaling pathway - Neomonachus schauinslandi (Hawaiian monk seal).
KEGG pathway nsu04012
Class: Environmental Information Processing > Signal transduction
